# RNA biosynthesis > RNA polymerase II-dependent transcription > transcription initiation > TFIIh basal transcription factor complex > core module > component TFB4

Organism: Spirodela polyrhiza
Source: MapMan bin assignment (MapMan store resource 545)

Genes assigned to this bin (1):
- spipo15g0023100

Identifier: 15.3.3.5.1.6
Parent bin: RNA biosynthesis > RNA polymerase II-dependent transcription > transcription initiation > TFIIh basal transcription factor complex > core module
